Cyanoamino acid metabolism in Corynebacterium sanguinis
Subsystem of 570374.3 (emmamglass/ProbioticsAndWomensHealth), a genome-scale metabolic model of Corynebacterium sanguinis. It holds 3 reactions and 2 genes.
The model file names no subsystems; reactions are grouped by the subsystem or pathway that their identifiers have in BiGG, VMH, KEGG or MetaCyc, so a group may be only a fragment of its pathway.
The model names genes by KEGG entries, such as mfol:DXT68_14260. These are probably homologs, not this organism's own genes.

- H2O + (R)-Prunasin <=> Mandelonitrile + ALPHA-D-GLUCOSE in the cytosol. (R)-Prunasin beta-D-glucohydrolase (EC 3.2.1.118), encoded by mfol:DXT68_14260.
- (R)-Prunasin + ALPHA-D-GLUCOSE <=> (R)-Amygdalin + H2O in the cytosol. amygdalin beta-glucosidase (EC 3.2.1.117), encoded by mfol:DXT68_14260.
- H2O + Formamide => NH3 + Formate in the cytosol. Formamidase (EC 3.5.1.49), encoded by cfk:CFRA_00980.